# Protein translocation > chloroplast > inner envelope TIC translocation system > Tic40 component

Organism: Arabidopsis thaliana
Source: MapMan bin assignment (Mercator4 X4, Ensembl Plants 39)

Genes assigned to this bin (1):
- TIC40 (hydroxyproline-rich glycoprotein family protein)

Identifier: 23.1.3.5
Parent bin: Protein translocation > chloroplast > inner envelope TIC translocation system
